A KEGG organism pathway
Organism: Geosporobacter ferrireducens (Prokaryotes > Bacteria > Clostridia > Geosporobacter)
Derived from the reference map by orthology, which does not show that the pathway is active here.

[Genes]
Gferi_17350: DNA-directed RNA polymerase subunit beta [K03043; EC 2.7.7.6]
Gferi_17355: DNA-directed RNA polymerase subunit beta' [K03046; EC 2.7.7.6]
Gferi_17535: DNA-directed RNA polymerase subunit alpha [K03040; EC 2.7.7.6]
Gferi_01725: DNA-directed RNA polymerase subunit omega [K03060; EC 2.7.7.6]
Gferi_22445: DNA-directed RNA polymerase subunit omega [K03060; EC 2.7.7.6]

The pathway described above: RNA polymerase - Geosporobacter ferrireducens
KEGG pathway gfe03020
Class: Genetic Information Processing > Transcription
